EMBL GEMs Acidithiobacillus ferrooxidans ATCC 23270: Glycine, serine, alanine, and threonine metabolism
Organism: Acidithiobacillus ferrooxidans ATCC 23270
3 reactions and 2 genes.
The model file names no subsystems; reactions are grouped by the subsystem or pathway that their identifiers have in BiGG, VMH, KEGG or MetaCyc, so a group may be only a fragment of its pathway.

1. HSDx, EC 1.1.1.3
   L-Homoserine + NAD+ <=> L-Aspartate 4-semialdehyde + H+ + NADH  (cytosol)
   Genes: AFE_RS02235 [WP_009567245_1]

2. L-allo-Threonine Aldolase (THRA2i), EC 4.1.2.5
   L-Allo-threonine => Acetaldehyde + Glycine  (cytosol)
   Genes: glyA [WP_012536070_1]

3. Threonine aldolase (THRAi), EC 4.1.2.5
   L-Threonine => Acetaldehyde + Glycine  (cytosol)
   Genes: glyA [WP_012536070_1]